Organism: Salibacter halophilus. Proteins placed by automatic annotation (unreviewed entries).

Sub-pathway: glycine from L-threonine
Step 2 of 2: glycine C-acetyltransferase (EC 2.3.1.29). Genes: kbl (F3059_10420, A0A6N6M2Q1)
  glycine + acetyl-CoA = (2S)-2-amino-3-oxobutanoate + CoA [RHEA:20736]

Pathway: L-threonine degradation via oxydo-reductase pathway (amino-acid degradation) in Salibacter halophilus.
